Tetrahydrofolate interconversion in Photorhabdus khanii NC19

Class: One-carbon metabolism. Proteins placed by automatic annotation (unreviewed entries).

Member: glycine hydroxymethyltransferase (EC 2.1.2.1). Genes: glyA (PTE_00659, W3VEG9)
  (6R)-5,10-methylene-5,6,7,8-tetrahydrofolate + glycine + H2O = (6S)-5,6,7,8-tetrahydrofolate + L-serine [RHEA:15481]
Member: methylenetetrahydrofolate reductase (NADH) (EC 1.5.1.54); methylenetetrahydrofolate reductase [NAD(P)H] (EC 1.5.1.20). Genes: PTE_01694 (W3V8L7)
  (6S)-5-methyl-5,6,7,8-tetrahydrofolate + NAD(+) = (6R)-5,10-methylene-5,6,7,8-tetrahydrofolate + NADH + H(+) [RHEA:19821]
Member: methylenetetrahydrofolate dehydrogenase (NADP(+)) (EC 1.5.1.5); methenyltetrahydrofolate cyclohydrolase (EC 3.5.4.9). Genes: folD (PTE_00325, W3VDN8)
  (6R)-5,10-methylene-5,6,7,8-tetrahydrofolate + NADP(+) = (6R)-5,10-methenyltetrahydrofolate + NADPH [RHEA:22812]
  (6R)-5,10-methenyltetrahydrofolate + H2O = (6R)-10-formyltetrahydrofolate + H(+) [RHEA:23700]
